L-homocysteine biosynthesis in Symbiodinium microadriaticum

Class: Amino-acid biosynthesis. Proteins placed by automatic annotation (unreviewed entries).

Sub-pathway: L-homocysteine from S-adenosyl-L-homocysteine
Step 1 of 1: adenosylhomocysteinase (EC 3.13.2.1). Genes: SAHH (AK812_SmicGene40823, A0A1Q9C7M1), SAHH (AK812_SmicGene40824, A0A1Q9C7P3), SAHH (AK812_SmicGene40825, A0A1Q9C7P8), SAHH (AK812_SmicGene4634, A0A1Q9EVL5)
  S-adenosyl-L-homocysteine + H2O = L-homocysteine + adenosine [RHEA:21708]
